A KEGG organism pathway
Organism: Candidatus Methylacidiphilum fumarolicum (Prokaryotes > Bacteria > Verrucomicrobiota > Methylacidiphilum)
Genes are placed on KEGG's reference pathway by orthology. The organism may not use every step.

Reaction sequence 1:
1. Sedoheptulose 7-phosphate <=> D-glycero-beta-D-manno-Heptose 7-phosphate (R05645, EC 5.3.1.28). Catalysed by D-sedoheptulose 7-phosphate isomerase: gmhA (MFUM_0854), gmhA (MFUM_0994).
2. D-glycero-beta-D-manno-Heptose 7-phosphate => D-glycero-beta-D-manno-Heptose 1,7-bisphosphate. ATP + D-glycero-beta-D-manno-Heptose 7-phosphate <=> ADP + D-glycero-beta-D-manno-Heptose 1,7-bisphosphate (R05646, EC 2.7.1.167). Catalysed by D-glycero-beta-D-manno-heptose-7-phosphate kinase: MFUM_1158.
3. D-glycero-beta-D-manno-Heptose 1,7-bisphosphate => D-glycero-beta-D-manno-Heptose 1-phosphate. D-glycero-beta-D-manno-Heptose 1,7-bisphosphate + H2O <=> D-glycero-beta-D-manno-Heptose 1-phosphate + Orthophosphate (R05647, EC 3.1.3.82). Catalysed by D-glycero-D-manno-heptose 1,7-bisphosphate phosphatase: MFUM_1157.
4. D-glycero-beta-D-manno-Heptose 1-phosphate => ADP-D-glycero-beta-D-manno-heptose. ATP + D-glycero-beta-D-manno-Heptose 1-phosphate <=> Diphosphate + ADP-D-glycero-beta-D-manno-heptose (R05644, EC 2.7.7.70). Catalysed by D-glycero-beta-D-manno-heptose 1-phosphate adenylyltransferase: MFUM_1017.
5. ADP-D-glycero-beta-D-manno-heptose <=> ADP-L-glycero-beta-D-manno-heptose (R05176, EC 5.1.3.20). Catalysed by ADP-L-glycero-D-manno-heptose 6-epimerase: MFUM_0591.

Reaction sequence 2 (genes listed for only part of it):
1. D-Ribulose 5-phosphate <=> D-Arabinose 5-phosphate. D-Arabinose 5-phosphate <=> D-Ribulose 5-phosphate (R01530, EC 5.3.1.13). Catalysed by arabinose-5-phosphate isomerase: kdsD (MFUM_0933).
2. D-Arabinose 5-phosphate => 3-Deoxy-D-manno-octulosonate 8-phosphate. 3-Deoxy-D-manno-octulosonate 8-phosphate + Orthophosphate <=> Phosphoenolpyruvate + D-Arabinose 5-phosphate + H2O (R03254, EC 2.5.1.55). Catalysed by 2-dehydro-3-deoxyphosphooctonate aldolase (KDO 8-P synthase): kdsA (MFUM_1154).
3. 3-Deoxy-D-manno-octulosonate 8-phosphate => 3-Deoxy-D-manno-octulosonate. Reaction R03350. No gene is listed for this step.
4. 3-Deoxy-D-manno-octulosonate => CMP-3-deoxy-D-manno-octulosonate. CTP + 3-Deoxy-D-manno-octulosonate <=> Diphosphate + CMP-3-deoxy-D-manno-octulosonate (R03351, EC 2.7.7.38). Catalysed by 3-deoxy-manno-octulosonate cytidylyltransferase (CMP-KDO synthetase): kdsB (MFUM_1156).

Reaction sequence 3 (genes listed for only part of it):
1. D-Glucose 1-phosphate => dTDP-glucose. dTTP + D-Glucose 1-phosphate <=> Diphosphate + dTDP-glucose (R02328, EC 2.7.7.24). Catalysed by glucose-1-phosphate thymidylyltransferase: gcd (MFUM_2366), rffH (MFUM_2429).
2. dTDP-glucose => dTDP-4-oxo-6-deoxy-D-glucose. dTDP-glucose <=> dTDP-4-oxo-6-deoxy-D-glucose + H2O (R06513, EC 4.2.1.46). Catalysed by dTDP-glucose 4,6-dehydratase: MFUM_1640, rffG (MFUM_2430).
3. dTDP-4-oxo-6-deoxy-D-glucose <=> dTDP-4-dehydro-beta-L-rhamnose (R06514, EC 5.1.3.13). Catalysed by dTDP-4-dehydrorhamnose 3,5-epimerase: rmlC (MFUM_0742).
4. dTDP-4-dehydro-beta-L-rhamnose => dTDP-L-rhamnose. Reaction R02777. No gene is listed for this step.

Reaction sequence 4 (genes listed for only part of it):
1. Sedoheptulose 7-phosphate <=> D-glycero-alpha-D-manno-Heptose 7-phosphate (R09769, EC 5.3.1.28). Catalysed by D-sedoheptulose 7-phosphate isomerase: gmhA.
2. D-glycero-alpha-D-manno-Heptose 7-phosphate => D-glycero-alpha-D-manno-Heptose 1,7-bisphosphate. Reaction R09770. No gene is listed for this step.
3. D-glycero-alpha-D-manno-Heptose 1,7-bisphosphate => D-glycero-alpha-D-manno-Heptose 1-phosphate. D-glycero-alpha-D-manno-Heptose 1,7-bisphosphate + H2O <=> D-glycero-alpha-D-manno-Heptose 1-phosphate + Orthophosphate (R09771, EC 3.1.3.83). Catalysed by D-glycero-D-manno-heptose 1,7-bisphosphate phosphatase: MFUM_1157.
4. D-glycero-alpha-D-manno-Heptose 1-phosphate => GDP-D-glycero-alpha-D-manno-heptose. Reaction R09772. No gene is listed for this step.

Further reactions:
UDP-glucose => UDP-glucuronate. UDP-glucose + H2O + 2 NAD+ <=> UDP-glucuronate + 2 NADH + 2 H+ (R00286, EC 1.1.1.22). Catalysed by UDPglucose 6-dehydrogenase: tuaD (MFUM_0009).
D-Glucose 1-phosphate <=> CDP-glucose. CTP + D-Glucose 1-phosphate <=> Diphosphate + CDP-glucose (R00956, EC 2.7.7.33). Catalysed by glucose-1-phosphate cytidylyltransferase: rfbF (MFUM_0740).
D-Mannose 1-phosphate <=> GDP-mannose. GTP + D-Mannose 1-phosphate <=> Diphosphate + GDP-mannose (R00885, EC 2.7.7.13). Catalysed by mannose-1-phosphate guanylyltransferase: MFUM_0631.

The pathway described above: O-Antigen nucleotide sugar biosynthesis - Candidatus Methylacidiphilum fumarolicum
KEGG pathway mfh00541
Class: Metabolism > Glycan biosynthesis and metabolism

Modules complete in this genome:
ADP-LDmanHep biosynthesis, sedoheptulose-7P => ADP-LDmanHep (M00064)
